Cholesterol biosynthesis in Mustela putorius furo

Class: Steroid biosynthesis. Proteins placed by automatic annotation (unreviewed entries).

Member: Delta(14)-sterol reductase (EC 1.3.1.70). Genes: G9KTL0
  4,4-dimethyl-5alpha-cholesta-8,24-dien-3beta-ol + NADP(+) = 4,4-dimethyl-5alpha-cholesta-8,14,24-trien-3beta-ol + NADPH + H(+) [RHEA:18561]
  4,4-dimethyl-8,14-cholestadien-3beta-ol + NADPH + H(+) = 4,4-dimethyl-5alpha-cholest-8-en-3beta-ol + NADP(+) [RHEA:46812]
  5alpha-cholest-8,14-dien-3beta-ol + NADPH + H(+) = 5alpha-cholest-8-en-3beta-ol + NADP(+) [RHEA:46456]
Member: diphosphomevalonate decarboxylase (EC 4.1.1.33). Genes: G9KBX8, MVD (M3Y9P9)
  (R)-5-diphosphomevalonate + ATP = isopentenyl diphosphate + ADP + CO2 + phosphate [RHEA:23732]
Member: 7-dehydrocholesterol reductase (EC 1.3.1.21); Delta(14)-sterol reductase (EC 1.3.1.70); cholesterol-5,6-oxide hydrolase (EC 3.3.2.11). Genes: M1EM44
  cholesterol + NADP(+) = 7-dehydrocholesterol + NADPH + H(+) [RHEA:23984]
  5alpha-cholest-8,14-dien-3beta-ol + NADPH + H(+) = 5alpha-cholest-8-en-3beta-ol + NADP(+) [RHEA:46456]
  4,4-dimethyl-5alpha-cholesta-8,24-dien-3beta-ol + NADP(+) = 4,4-dimethyl-5alpha-cholesta-8,14,24-trien-3beta-ol + NADPH + H(+) [RHEA:18561]
  4,4-dimethyl-8,14-cholestadien-3beta-ol + NADPH + H(+) = 4,4-dimethyl-5alpha-cholest-8-en-3beta-ol + NADP(+) [RHEA:46812]
  7-dehydrodesmosterol + NADPH + H(+) = desmosterol + NADP(+) [RHEA:46740]
  5,6alpha-epoxy-5alpha-cholestan-3beta-ol + H2O = 5alpha-cholestane-3beta,5,6beta-triol [RHEA:11964]
  5,6beta-epoxy-5beta-cholestan-3beta-ol + H2O = 5alpha-cholestane-3beta,5,6beta-triol [RHEA:15113]
Member: 7-dehydrocholesterol reductase (EC 1.3.1.21); cholesterol-5,6-oxide hydrolase (EC 3.3.2.11). Genes: DHCR7 (M3Y0K8)
  cholesterol + NADP(+) = 7-dehydrocholesterol + NADPH + H(+) [RHEA:23984]
  7-dehydrodesmosterol + NADPH + H(+) = desmosterol + NADP(+) [RHEA:46740]
  5,6alpha-epoxy-5alpha-cholestan-3beta-ol + H2O = 5alpha-cholestane-3beta,5,6beta-triol [RHEA:11964]
  5,6beta-epoxy-5beta-cholestan-3beta-ol + H2O = 5alpha-cholestane-3beta,5,6beta-triol [RHEA:15113]
Member: Delta(14)-sterol reductase (EC 1.3.1.70). Genes: G9K7Y8, LBR (M3XZ50)
  4,4-dimethyl-8,14-cholestadien-3beta-ol + NADPH + H(+) = 4,4-dimethyl-5alpha-cholest-8-en-3beta-ol + NADP(+) [RHEA:46812]
  4,4-dimethyl-5alpha-cholesta-8,24-dien-3beta-ol + NADP(+) = 4,4-dimethyl-5alpha-cholesta-8,14,24-trien-3beta-ol + NADPH + H(+) [RHEA:18561]
  5alpha-cholest-8,14-dien-3beta-ol + NADPH + H(+) = 5alpha-cholest-8-en-3beta-ol + NADP(+) [RHEA:46456]
